Organism: Companilactobacillus mindensis DSM 14500. Proteins placed by automatic annotation (unreviewed entries).

Sub-pathway: D-glyceraldehyde 3-phosphate and acetaldehyde from 2-deoxy-alpha-D-ribose 1-phosphate
Step 2 of 2: deoxyribose-phosphate aldolase (EC 4.1.2.4). Genes: deoC (FD29_GL000424, A0A0R1QSQ0)
  2-deoxy-D-ribose 5-phosphate = D-glyceraldehyde 3-phosphate + acetaldehyde [RHEA:12821]

Pathway: 2-deoxy-D-ribose 1-phosphate degradation (carbohydrate degradation) in Companilactobacillus mindensis DSM 14500.
